AGORA2 Acetivibrio cellulolyticus CD2: Reactions with no subsystem
Organism: Acetivibrio cellulolyticus CD2
6 reactions and 7 genes.

reaction | equation | compartment | EC | gene rule | PMID
ATP synthase (four protons for one ATP) | ADP [cytosol] + 4 proton [extracellular space] + hydrogenphosphate [cytosol] -> ATP [cytosol] + Water [cytosol] + 3 proton [cytosol] | several | 3.6.3.14 | unknown genes and ACECE_RS0207735 and unknown gene and ACECE_RS0207755 and ACECE_RS0207750 and ACECE_RS0207745 and ACECE_RS0207740 | -
hydrogen:ferredoxin oxidoreductase | Reduced ferredoxin -> Oxidized ferredoxin + Hydrogen | cytosol | 1.12.7.2 | - | -
NADH dehydrogenase (menaquinone-8 & 0 protons) | proton + Menaquinone 8 + Nicotinamide adenine dinucleotide - reduced -> Menaquinol 8 + Nicotinamide adenine dinucleotide | cytosol | 1.6.5.3 | ACECE_RS0204100 or ACECE_RS0223660 | -
NADH dehydrogenase (ubiquinone-8 ) | proton + Nicotinamide adenine dinucleotide - reduced + Ubiquinone-8 -> Nicotinamide adenine dinucleotide + Ubiquinol-8 | cytosol | 1.6.5.3 | ACECE_RS0204100 or ACECE_RS0223660 | -
NADH dehydrogenase (demethylmenaquinone-8 & 0 protons) | 2-Demethylmenaquinone 8 + proton + Nicotinamide adenine dinucleotide - reduced -> 2-Demethylmenaquinol 8 + Nicotinamide adenine dinucleotide | cytosol | 1.6.5.3 | ACECE_RS0204100 or ACECE_RS0223660 | -
bio1 | 0.0030965 10-Formyltetrahydrofolate + 0.0030965 2-Demethylmenaquinone 8 + 0.0030965 5-Methyltetrahydrofolate + 0.0030965 acyl carrier protein + 0.025011 Peptidoglycan polymer (n subunits) + 0.0030965 Adenosylcobalamin + 0.42793 L-alanine + 0.0030965 S-Adenosyl-L-methionine + 0.2467 L-arginine + 0.20083 L-asparagine + 0.20083 L-aspartate + 40.1102 ATP + 0.0030965 calcium(2+) + 0.0030965 Chloride + 0.010648 cardiolipin (tetraoctadecanoyl, n-C18:0) + 0.010648 cardiolipin (14-methyl-hexadecanoyl, anteiso-C17) + 0.010648 cardiolipin (15-methyl-hexadecanoyl, iso-C17) + 0.0030965 Coenzyme A + 0.0030965 Co2+ + 0.084104 CTP + 0.0030965 Cu2+ + 0.076147 L-cysteine + 0.020606 dATP + 0.01144 dCTP + 0.01144 dGTP + DNA replication + 0.020606 dTTP + 0.0030965 Flavin adenine dinucleotide oxidized + 0.0030965 Fe2+ + 0.0030965 Fe3+ + 0.21909 L-glutamine + 0.21909 L-glutamate + 0.50987 Glycine + 0.001806 glycerol teichoic acid (n=45), linked, unsubstituted + 0.001806 glycerol teichoic acid (n=45), linked, D-ala substituted + 0.001806 glycerol teichoic acid (n=45), linked, glucose substituted + 0.0030965 Reduced glutathione + 0.13541 GTP + 35.5403 Water + 0.079264 L-histidine + 0.2418 L-isoleucine + 0.0030965 potassium + 0.37539 L-leucine + 0.28544 L-lysine + 0.1278 L-methionine + 0.0030965 magnesium + 0.0030965 Mn2+ + 0.0030965 Menaquinone 8 + 0.0030965 Nicotinamide adenine dinucleotide + 0.0030965 Nicotinamide adenine dinucleotide phosphate + 0.010648 phosphatidylethanolamine (dioctadecanoyl, n-C18:0) + 0.010648 Phosphatidylethanolamine (14-methyl-hexadecanoyl, anteiso-C17) + 0.010648 Phosphatidylethanolamine (15-methyl-hexadecanoyl, iso-C17) + 0.010648 Phosphatidylglycerol (dioctadecanoyl, n-C18:0) + 0.010648 Phosphatidylglycerol (14-methyl-hexadecanoyl, anteiso-C17) + 0.010648 Phosphatidylglycerol (15-methyl-hexadecanoyl, iso-C17) + 0.15452 L-phenylalanine + 0.0030965 Protoheme + 0.18435 L-proline + Protein biosynthesis + 0.0030965 Putrescine + 0.0030965 Pyridoxal 5-phosphate + 0.0030965 Ubiquinone-8 + 0.0030965 Riboflavin + RNA transcription + 0.17946 L-serine + 0.0030965 Siroheme + 0.0030965 sulfate + 0.0030965 Spermidine + 0.001885 minor teichoic acid (acetylgalactosamine glucose phosphate, n=30) + 0.0030965 5,6,7,8-Tetrahydrofolate + 0.0030965 Thiamine diphosphate + 0.21107 L-threonine + 0.047202 L-tryptophan + 0.12068 L-tyrosine + 0.025011 Undecaprenyl diphosphate + 0.090832 UTP + 0.35223 L-valine + 0.0030965 Zinc -> 0.025011 Peptidoglycan polymer (n-1 subunits) + 40 ADP + 0.0030965 apoprotein + Produced biomass + 0.0030965 Cobinamide + 0.0030965 5,6-Dimethylbenzimidazole + 40 proton + 39.9969 hydrogenphosphate + 0.48461 Diphosphate | cytosol | - | - | -

Genes: ACECE_RS0207735, ACECE_RS0207755, ACECE_RS0207750, ACECE_RS0207745, ACECE_RS0207740, ACECE_RS0204100, ACECE_RS0223660